Organism: Enterobacillus tribolii. Proteins placed by automatic annotation (unreviewed entries).

Member. Genes: C8D90_113104 (A0A370Q8C4)
  C-terminal L-cysteinyl-[HypE protein] + carbamoyl phosphate + ATP + H2O = C-terminal S-carboxamide-L-cysteinyl-[HypE protein] + AMP + phosphate + diphosphate + H(+) [RHEA:55636]

Pathway: [NiFe] hydrogenase maturation (protein modification) in Enterobacillus tribolii.
